A KEGG organism pathway
Organism: Immundisolibacter cernigliae (Prokaryotes > Bacteria > other Gammaproteobacteria > Immundisolibacter)
Projected from a reference pathway through KEGG orthologs, so not all of it need apply to this organism.

## Reactions
L-Tyrosine <=> 3-(4-Hydroxyphenyl)pyruvate. L-Tyrosine + 2-Oxoglutarate <=> 3-(4-Hydroxyphenyl)pyruvate + L-Glutamate (R00734, EC 2.6.1.1, 2.6.1.9). Catalysed by aspartate aminotransferase: PG2T_02605; histidinol-phosphate aminotransferase: PG2T_04380, PG2T_12940.
Prephenate => 3-(4-Hydroxyphenyl)pyruvate. Prephenate + NAD+ <=> 3-(4-Hydroxyphenyl)pyruvate + CO2 + NADH + H+ (R01728, EC 1.3.1.12). Catalysed by prephenate dehydrogenase: PG2T_12945.

The pathway described above: Novobiocin biosynthesis - Immundisolibacter cernigliae
KEGG pathway gbi00401
Class: Metabolism > Biosynthesis of other secondary metabolites
